Cell cycle organisation > organellar DNA replication > RNA primer removal > plastidial RNA exonuclease
Cenchrus purpureus, MapMan bin assignment (PLAZA 5.0)

Identifier: 13.5.6.1
Parent bin: Cell cycle organisation > organellar DNA replication > RNA primer removal

Genes assigned to this bin (2):
- GWHGAORA030740
- GWHGAORA045625
